TCA cycle, glyoxylate bypass in Meiothermus ruber DSM 1279

Genome GCF_000024425.1 (Deinococcota); 2 of 2 orthologous groups present.

- AceA, Isocitrate lyase (COG2224; EC 4.1.3.1): MRUB_RS03895 (WP_013013053.1, 431 aa)
  D-threo-isocitrate = glyoxylate + succinate
- AceB, Malate synthase (COG2225; EC 2.3.3.9): MRUB_RS12710 (WP_036198690.1, 521 aa)
  glyoxylate + acetyl-CoA + H2O = (S)-malate + CoA + H(+)
